Organism: Rosa chinensis. Proteins placed by automatic annotation (unreviewed entries).

Sub-pathway: protein N(6)-(lipoyl)lysine from octanoyl-[acyl-carrier-protein]
Step 2 of 2: lipoyl synthase (EC 2.8.1.8). Genes: LIP1P (RchiOBHm_Chr4g0447211, A0A2P6R4X4), LIP1 (RchiOBHm_Chr2g0162201, A0A2P6S314)
  [[Fe-S] cluster scaffold protein carrying a second [4Fe-4S](2+) cluster] + N(6)-octanoyl-L-lysyl-[protein] + 2 oxidized [2Fe-2S]-[ferredoxin] + 2 S-adenosyl-L-methionine + 4 H(+) = [[Fe-S] cluster scaffold protein] + N(6)-[(R)-dihydrolipoyl]-L-lysyl-[protein] + 4 Fe(3+) + 2 hydrogen sulfide + 2 5'-deoxyadenosine + 2 L-methionine + 2 reduced [2Fe-2S]-[ferredoxin] [RHEA:16585]

Not placed at a step:
Other members. Genes: RchiOBHm_Chr6g0294461 (A0A2P6PWW7), RchiOBHm_Chr5g0074221 (A0A2P6QL39), RchiOBHm_Chr5g0079311 (A0A2P6QMF4)

Pathway: protein lipoylation via endogenous pathway (protein modification) in Rosa chinensis.
